Organism: Chryseobacterium limigenitum. Proteins placed by automatic annotation (unreviewed entries).

Sub-pathway: phenylpyruvate from prephenate
Step 1 of 1: prephenate dehydratase (EC 4.2.1.51); chorismate mutase (EC 5.4.99.5). Genes: SAMN05216324_11548 (A0A1K2IUE4)
  prephenate + H(+) = 3-phenylpyruvate + CO2 + H2O [RHEA:21648]
  chorismate = prephenate [RHEA:13897]

Pathway: L-phenylalanine biosynthesis (amino-acid biosynthesis) in Chryseobacterium limigenitum.
